# Enzyme classification > EC_3 hydrolases > EC_3.4 hydrolase acting on peptide bond (peptidase)

Organism: Erigeron canadensis
Source: MapMan bin assignment (PLAZA 5.0)

Genes assigned to this bin (23):
ECA232G4710, ECA233G0230, ECA233G0239, ECA233G0585, ECA233G2369, ECA233G3938, ECA233G5632, ECA234G0687, ECA234G1569, ECA236G4184, ECA236G5084, ECA238G1321, ECA238G3181, ECA240G2731, ECA246G3060, ECA246G3949, ECA247G1323, ECA247G1863, ECA247G2928, ECA247G3234, ECA247G3247, ECA247G3505, ECA248G1234

Identifier: 50.3.4
Parent bin: Enzyme classification > EC_3 hydrolases
